Organism: Janibacter cremeus. Proteins placed by automatic annotation (unreviewed entries).

Member: phosphoenolpyruvate carboxykinase (GTP) (EC 4.1.1.32). Genes: pckG (BJY20_002062, A0A852VTC6)
  oxaloacetate + GTP = phosphoenolpyruvate + GDP + CO2 [RHEA:10388]
Member: fructose-bisphosphatase (EC 3.1.3.11). Genes: BJY20_000974 (A0A852VKK4)
  beta-D-fructose 1,6-bisphosphate + H2O = beta-D-fructose 6-phosphate + phosphate [RHEA:11064]
Member: triose-phosphate isomerase (EC 5.3.1.1). Genes: tpiA (BJY20_003024, A0A852VRS7)
  D-glyceraldehyde 3-phosphate = dihydroxyacetone phosphate [RHEA:18585]

Pathway: gluconeogenesis (carbohydrate biosynthesis) in Janibacter cremeus.
